FMN biosynthesis in Dothistroma septosporum NZE10

Class: Cofactor biosynthesis. Proteins placed by automatic annotation (unreviewed entries).

Sub-pathway: FMN from riboflavin (ATP route)
Step 1 of 1: riboflavin kinase (EC 2.7.1.26). Genes: DOTSEDRAFT_68482 (N1Q210)
  riboflavin + ATP = FMN + ADP + H(+) [RHEA:14357]
